Biotin biosynthesis in Halorubrum lacusprofundi ATCC 49239

Genome GCF_000022205.1 (Euryarchaeota); 3 of 8 orthologous groups present.

- UbiE, Ubiquinone/menaquinone biosynthesis C-methylase UbiE/MenG (COG2226): HLAC_RS01935 (WP_012659632.1, 207 aa), HLAC_RS02630 (WP_012659766.1, 268 aa), HLAC_RS02735 (WP_012659788.1, 255 aa), HLAC_RS04745 (WP_015909707.1, 217 aa), HLAC_RS05095 (WP_015909774.1, 216 aa), HLAC_RS06175 (WP_015909981.1, 288 aa), HLAC_RS07765 (WP_015910291.1, 216 aa), HLAC_RS07870 (WP_049933701.1, 261 aa), HLAC_RS08660 (WP_015910464.1, 208 aa), HLAC_RS09710 (WP_015910656.1, 191 aa), HLAC_RS11445 (WP_015911000.1, 190 aa), HLAC_RS13590 (WP_015911417.1, 225 aa)
- CypX, Cytochrome P450 (COG2124; EC 1.14.14.46): HLAC_RS02750 (WP_012659791.1, 508 aa), HLAC_RS13545 (WP_015911408.1, 469 aa)
- BirA2, Biotin-protein ligase (COG0340; EC 6.3.4.15): HLAC_RS07265 (WP_015910198.1, 329 aa)
Not found in this genome: BioW (COG1424), BioF (COG0156), BioA (COG0161), BioD (COG0132), BioB (COG0502)
